Transport, Outer Membrane Porin in Klebsiella quasipneumoniae
Subsystem of Klebsiella_quasipneumoniae_IF1SW_B2 (RamanLab/Metabolic-Modelling-of-the-ISS-Microbiome), a genome-scale metabolic model of Klebsiella quasipneumoniae. It holds 7 reactions.
The model file names no subsystems; reactions are grouped by the subsystem or pathway that their identifiers have in BiGG, VMH, KEGG or MetaCyc, so a group may be only a fragment of its pathway.

1. oxidized glutathione irreversible uniport (rxn09677_c0)
   Oxidized glutathione [extracellular space] -> Oxidized glutathione [cytosol]
   MetaNetX MNXR100443

2. chlorideion transport out via diffusion (rxn10473_c0)
   Cl- [extracellular space] -> Cl- [cytosol]
   MetaNetX MNXR96797

3. nark (rxn10823_c0)
   Nitrite [extracellular space] -> Nitrite [cytosol]
   MetaNetX MNXR101912

4. Nucleoside transport (GTP) (rxn12663_c0)
   GTP [extracellular space] -> GTP [cytosol]
   MetaNetX MNXR100462

5. cobalt transport in/out via permease (no H+) (rxn10474_c0)
   Co2+ [extracellular space] -> Co2+ [cytosol]
   Rhea 32780; MetaNetX MNXR96821

6. hydrogen transport (rxn10542_c0)
   H2 [extracellular space] -> H2 [cytosol]
   MetaNetX MNXR100495

7. Urea transport via facilitate diffusion (rxn05667_c0)
   Urea [extracellular space] -> Urea [cytosol]
   MetaNetX MNXR105156